Pathway: Fructose and mannose metabolism - Corynebacterium renale
KEGG pathway crl00051
Organism: Corynebacterium renale (Prokaryotes > Bacteria > Actinomycetota > Corynebacterium)
Derived from the reference map by orthology, which does not show that the pathway is active here.
Class: Metabolism > Carbohydrate metabolism

GDP-Man biosynthesis, Fru-6P => GDP-Man (module M01000, complete in this genome)
1. D-Fructose 6-phosphate <=> D-Mannose 6-phosphate. D-Mannose 6-phosphate <=> D-Fructose 6-phosphate (R00772, EC 5.3.1.8). Catalysed by mannose-6-phosphate isomerase: manA (NCTC7448_01380).
2. D-Mannose 6-phosphate <=> D-Mannose 1-phosphate (R01818, EC 5.4.2.8). Catalysed by phosphomannomutase: pmmB (NCTC7448_00224), PmmA (NCTC7448_01379).
3. D-Mannose 1-phosphate => GDP-mannose. GTP + D-Mannose 1-phosphate <=> Diphosphate + GDP-mannose (R00885, EC 2.7.7.13). Catalysed by mannose-1-phosphate guanylyltransferase: glgC_2 (NCTC7448_01375).

Further reactions
* D-Fructose 6-phosphate => D-Fructose 1,6-bisphosphate. ATP + D-Fructose 6-phosphate <=> ADP + D-Fructose 1,6-bisphosphate (R00756, EC 2.7.1.11). Catalysed by ATP-dependent phosphofructokinase / diphosphate-dependent phosphofructokinase: pfkA (NCTC7448_01743).
* D-Fructose 1,6-bisphosphate => D-Fructose 6-phosphate. D-Fructose 1,6-bisphosphate + H2O <=> D-Fructose 6-phosphate + Orthophosphate (R00762, EC 3.1.3.11). Catalysed by fructose-1,6-bisphosphatase II: glpX (NCTC7448_01608).
* D-Fructose 6-phosphate <=> D-Fructose 1,6-bisphosphate. Diphosphate + D-Fructose 6-phosphate <=> Orthophosphate + D-Fructose 1,6-bisphosphate (R00764, EC 2.7.1.90). Catalysed by ATP-dependent phosphofructokinase / diphosphate-dependent phosphofructokinase: pfkA.
* D-Fructose 1,6-bisphosphate <=> D-Glyceraldehyde 3-phosphate. D-Fructose 1,6-bisphosphate <=> Glycerone phosphate + D-Glyceraldehyde 3-phosphate (R01068, EC 4.1.2.13). Catalysed by fructose-bisphosphate aldolase, class II: fba (NCTC7448_00507).
* D-Glyceraldehyde 3-phosphate <=> Glycerone phosphate (R01015, EC 5.3.1.1). Catalysed by triosephosphate isomerase (TIM): tpi (NCTC7448_01967).
* D-Fructose 1-phosphate <=> Glycerone phosphate + D-Glyceraldehyde (R02568, EC 4.1.2.13). Catalysed by fructose-bisphosphate aldolase, class II: fba.
* D-Fructose => D-Fructose 1-phosphate. Protein N(pi)-phospho-L-histidine + D-Fructose <=> Protein histidine + D-Fructose 1-phosphate (R03232, EC 2.7.1.202). Catalysed by fructose PTS system EIIBC or EIIC component: PtsF (NCTC7448_02083).
* D-Allose 6-phosphate <=> D-Allulose 6-phosphate (R09030, EC 5.3.1.6). Catalysed by ribose 5-phosphate isomerase B: rpiB (NCTC7448_00250).

Modules complete in this genome
* GDP-Man biosynthesis, Fru-6P => GDP-Man (M01000)
